One subsystem of EMBL GEMs Nitrolancea hollandica Lb, a genome-scale metabolic model of Nitrolancea hollandica Lb: 17 reactions and 7 genes.
The model file names no subsystems; reactions are grouped by the subsystem or pathway that their identifiers have in BiGG, VMH, KEGG or MetaCyc, so a group may be only a fragment of its pathway.

1. D-alanine-D-alanine dipeptidase, EC 3.4.13.22
   D-Alanyl-D-alanine + H2O → 2 D-Alanine  (cytosol)
   Genes: WP_008477164.1

2. D alanine D alanine dipeptidase, EC 3.4.13.22
   D-Alanyl-D-alanine + H2O → 2 D-Alanine  (periplasm)

3. Murein D,D-endopeptidase (murein4px4px4p) (periplasm)
   H2O + Three disacharide linked murein units (tetrapeptide crosslinked tetrapeptide (A2pm->D-ala) & tetrapeptide corsslinked tetrapeptide (A2pm->D-ala)) (middle of chain) → Three disacharide linked murein units (tetrapeptide crosslinked tetrapeptide (A2pm->D-ala), one uncrosslinked tetrapaptide) (middle of chain)  (periplasm)

4. Murein lytic transglycosylase (murein4px4p4p) (periplasm)
   Three disacharide linked murein units (tetrapeptide crosslinked tetrapeptide (A2pm->D-ala), one uncrosslinked tetrapaptide) (middle of chain) → N-Acetyl-D-glucosamine(anhydrous)N-Acetylmuramyl-tetrapeptide + Two disacharide linked murein units, tetrapeptide corsslinked tetrapeptide (A2pm->D-ala) (middle of chain)  (periplasm)
   Genes: WP_051006752.1 or WP_083856584.1

5. N-Acetyl-D-glucosamine(anhydrous)N-Acetylmuramyl-tetrapeptide amidase (periplasm)
   N-Acetyl-D-glucosamine(anhydrous)N-Acetylmuramyl-tetrapeptide + H2O → L-alanine-D-glutamate-meso-2,6-diaminoheptanedioate-D-alanine + N-Acetyl-D-glucosamine(anhydrous)N-Acetylmuramic acid  (periplasm)
   Genes: WP_083856791.1

6. Tetrapeptide L,D-carboxypeptidase (periplasm)
   L-alanine-D-glutamate-meso-2,6-diaminoheptanedioate-D-alanine + H2O → L-alanine-D-glutamate-meso-2,6-diaminoheptanedioate + D-Alanine  (periplasm)

7. Tripeptide (LalaDgluMdap) transport via ABC system (periplasm)
   ATP [cytosol] + H2O [cytosol] + L-alanine-D-glutamate-meso-2,6-diaminoheptanedioate [periplasm] → L-alanine-D-glutamate-meso-2,6-diaminoheptanedioate [cytosol] + ADP [cytosol] + H+ [cytosol] + Phosphate [cytosol]

8. L-alanyl-gamma-D-glutamyl-meso-diaminopimelate hydrolase
   L-alanine-D-glutamate-meso-2,6-diaminoheptanedioate + H2O → Meso-2,6-Diaminoheptanedioate + L-alanine-D-glutamate  (cytosol)

9. L-alanyl-gamma-glutamate epimerase, EC 5.1.1.20
   L-alanine-D-glutamate ⇌ L-alanine-L-glutamate  (cytosol)

10. L-alanyl-gamma-L-glutamate peptidase, EC 3.4.13.18
   L-alanine-L-glutamate + H2O → L-Alanine + L-Glutamate  (cytosol)

11. Murein D,D-endopeptidase (murein4px4p) (periplasm)
   H2O + Two disacharide linked murein units, tetrapeptide corsslinked tetrapeptide (A2pm->D-ala) (middle of chain) → Two linked disacharide tetrapeptide murein units (uncrosslinked, middle of chain)  (periplasm)

12. Murein lytic transglycosylase (murein4p4p) (periplasm)
   Two linked disacharide tetrapeptide murein units (uncrosslinked, middle of chain) → 2 N-Acetyl-D-glucosamine(anhydrous)N-Acetylmuramyl-tetrapeptide  (periplasm)
   Genes: WP_051006752.1 or WP_083856584.1

13. Murein L,D-endopeptidase (murein3px3p) (periplasm)
   H2O + Two disacharide linked murein units, tripeptide crosslinked tripeptide (A2pm->A2pm) (middle of chain) → Two linked disacharide tripeptide murein units (uncrosslinked, middle of chain)  (periplasm)
   Genes: WP_008475501.1 or WP_008477212.1 or WP_008480968.1

14. Murein lytic transglycosylase (murein3p3p) (periplasm)
   Two linked disacharide tripeptide murein units (uncrosslinked, middle of chain) → 2 N-Acetyl-D-glucosamine(anhydrous)N-Acetylmuramyl-tripeptide  (periplasm)
   Genes: WP_051006752.1 or WP_083856584.1

15. N-Acetyl-D-glucosamine(anhydrous)N-Acetylmuramyl-tripeptide amidase (periplasm)
   N-Acetyl-D-glucosamine(anhydrous)N-Acetylmuramyl-tripeptide + H2O → L-alanine-D-glutamate-meso-2,6-diaminoheptanedioate + N-Acetyl-D-glucosamine(anhydrous)N-Acetylmuramic acid  (periplasm)
   Genes: WP_083856791.1

16. Murein L,D-endopeptidase (murein5px3p) (periplasm)
   H2O + Two disacharide linked murein units, pentapeptide corsslinked tripeptide (A2pm->A2pm) (middle of chain) → Two linked disacharide pentapeptide and tripeptide murein units (uncrosslinked, middle of chain)  (periplasm)
   Genes: WP_008475501.1 or WP_008477212.1 or WP_008480968.1

17. Murein lytic transglycosylase (murein4p3p) (periplasm)
   Two linked disacharide tetrapeptide and tripeptide murein units (uncrosslinked, middle of chain) → N-Acetyl-D-glucosamine(anhydrous)N-Acetylmuramyl-tripeptide + N-Acetyl-D-glucosamine(anhydrous)N-Acetylmuramyl-tetrapeptide  (periplasm)
   Genes: WP_051006752.1 or WP_083856584.1

Genes: WP_083856791.1, WP_008477164.1, WP_008475501.1, WP_008477212.1, WP_008480968.1, WP_051006752.1, WP_083856584.1

Subsystem: Murein Recycling